Set: KEGG_GLYCYLPEPTIDE_N-TETRADECANOYLTRANSFERASE
Species: Populus trichocarpa
Database: PlantGSEA
Description: glycylpeptide N-tetradecanoyltransferase

Genes (2):
- Potri.006G147500
- Potri.018G066200
